MapMan bin: Multi-process regulation > phosphatidylinositol and inositol phosphate system > biosynthesis > inositol phosphate kinase activities > inositol pentakisphosphate kinase (IPK1)
Species: Olea europaea
Database: MapMan bin assignment (PLAZA 5.0)
Identifier: 27.5.1.5.1
Parent bin: Multi-process regulation > phosphatidylinositol and inositol phosphate system > biosynthesis > inositol phosphate kinase activities

Genes assigned to this bin (2):
- Oeu030423.1
- Oeu063611.1
